L-tryptophan degradation via kynurenine pathway in Aspergillus fumigatus A1163

Class: Amino-acid degradation. Proteins placed by automatic annotation (unreviewed entries).

Sub-pathway: L-kynurenine from L-tryptophan
Step 2 of 2: arylformamidase (EC 3.5.1.9). Genes: AFUB_009400 (B0XQB8)
  N-formyl-L-kynurenine + H2O = L-kynurenine + formate + H(+) [RHEA:13009]
